RNA biosynthesis > transcriptional regulation > transcriptional repression > PPD-KIX repressor complex
Brassica napus, MapMan bin assignment (PLAZA 5.0)

Identifier: 15.5.51.7
Parent bin: RNA biosynthesis > transcriptional regulation > transcriptional repression
Child terms with annotated genes: RNA biosynthesis > transcriptional regulation > transcriptional repression > PPD-KIX repressor complex > component PEAPOD (3); RNA biosynthesis > transcriptional regulation > transcriptional repression > PPD-KIX repressor complex > component KIX (8)

RNA biosynthesis > transcriptional regulation > transcriptional repression > PPD-KIX repressor complex > component PEAPOD (3):
A01p22960, A08p11380, C01p28440

RNA biosynthesis > transcriptional regulation > transcriptional repression > PPD-KIX repressor complex > component KIX (8):
A01p06080, A01p31100, A03p61320, A07p08310, C01p06690, C01p39640, C07p12970, C07p59170
